Terpenoid backbone biosynthesis - Pseudomonas azotoformans
KEGG pathway pazo00900
Organism: Pseudomonas azotoformans (Prokaryotes > Bacteria > other Gammaproteobacteria > Pseudomonas)
The steps and any description are KEGG's general ones. This genome's genes are matched to them by orthology.
Class: Metabolism > Metabolism of terpenoids and polyketides

[C5 isoprenoid biosynthesis, non-mevalonate pathway (module M00096, complete in this genome)]
Step 1: D-Glyceraldehyde 3-phosphate + Pyruvate <=> 1-Deoxy-D-xylulose 5-phosphate. Pyruvate + D-Glyceraldehyde 3-phosphate <=> 1-Deoxy-D-xylulose 5-phosphate + CO2 (R05636, EC 2.2.1.7). Catalysed by 1-deoxy-D-xylulose-5-phosphate synthase: AYR47_03445.
Step 2: 1-Deoxy-D-xylulose 5-phosphate => 2-C-Methyl-D-erythritol 4-phosphate. 2-C-Methyl-D-erythritol 4-phosphate + NADP+ <=> 1-Deoxy-D-xylulose 5-phosphate + NADPH + H+ (R05688, EC 1.1.1.267). Catalysed by 1-deoxy-D-xylulose-5-phosphate reductoisomerase: AYR47_13585.
Step 3: 2-C-Methyl-D-erythritol 4-phosphate => 4-(Cytidine 5'-diphospho)-2-C-methyl-D-erythritol. 2-C-Methyl-D-erythritol 4-phosphate + CTP <=> 4-(Cytidine 5'-diphospho)-2-C-methyl-D-erythritol + Diphosphate (R05633, EC 2.7.7.60). Catalysed by 2-C-methyl-D-erythritol 4-phosphate cytidylyltransferase: ispD (AYR47_13665).
Step 4: 4-(Cytidine 5'-diphospho)-2-C-methyl-D-erythritol => 2-Phospho-4-(cytidine 5'-diphospho)-2-C-methyl-D-erythritol. 4-(Cytidine 5'-diphospho)-2-C-methyl-D-erythritol + ATP <=> 2-Phospho-4-(cytidine 5'-diphospho)-2-C-methyl-D-erythritol + ADP (R05634, EC 2.7.1.148). Catalysed by 4-diphosphocytidyl-2-C-methyl-D-erythritol kinase: AYR47_10950.
Step 5: 2-Phospho-4-(cytidine 5'-diphospho)-2-C-methyl-D-erythritol => 2-C-Methyl-D-erythritol 2,4-cyclodiphosphate. 2-Phospho-4-(cytidine 5'-diphospho)-2-C-methyl-D-erythritol <=> 2-C-Methyl-D-erythritol 2,4-cyclodiphosphate + CMP (R05637, EC 4.6.1.12). Catalysed by 2-C-methyl-D-erythritol 2,4-cyclodiphosphate synthase: ispF (AYR47_13685).
Step 6: 2-C-Methyl-D-erythritol 2,4-cyclodiphosphate => 1-Hydroxy-2-methyl-2-butenyl 4-diphosphate. 2-C-Methyl-D-erythritol 2,4-cyclodiphosphate + 2 Reduced ferredoxin <=> 1-Hydroxy-2-methyl-2-butenyl 4-diphosphate + H2O + 2 Oxidized ferredoxin (R08689, EC 1.17.7.1). Catalysed by (E)-4-hydroxy-3-methylbut-2-enyl-diphosphate synthase: AYR47_01200. Alternatively: 1-Hydroxy-2-methyl-2-butenyl 4-diphosphate + H2O + Oxidized flavodoxin <=> 2-C-Methyl-D-erythritol 2,4-cyclodiphosphate + Reduced flavodoxin (R10859, EC 1.17.7.3). Catalysed by (E)-4-hydroxy-3-methylbut-2-enyl-diphosphate synthase: AYR47_01200.
Step 7: 1-Hydroxy-2-methyl-2-butenyl 4-diphosphate => Isopentenyl diphosphate. 1-Hydroxy-2-methyl-2-butenyl 4-diphosphate + 2 Reduced ferredoxin + 2 H+ <=> Isopentenyl diphosphate + 2 Oxidized ferredoxin + H2O (R05884, EC 1.17.7.4). Catalysed by 4-hydroxy-3-methylbut-2-en-1-yl diphosphate reductase: ispH (AYR47_11140).
Step 8: Isopentenyl diphosphate <=> Dimethylallyl diphosphate (R01123, EC 5.3.3.2). Catalysed by isopentenyl-diphosphate Delta-isomerase: AYR47_10800.

[C10-C20 isoprenoid biosynthesis, bacteria (module M00364, complete in this genome)]
Step 1: Dimethylallyl diphosphate + Isopentenyl diphosphate => Geranyl diphosphate. Dimethylallyl diphosphate + Isopentenyl diphosphate <=> Diphosphate + Geranyl diphosphate (R01658, EC 2.5.1.1). Catalysed by geranylgeranyl diphosphate synthase, type II: AYR47_03440.
Step 2: Geranyl diphosphate + Isopentenyl diphosphate => trans,trans-Farnesyl diphosphate. Geranyl diphosphate + Isopentenyl diphosphate <=> Diphosphate + trans,trans-Farnesyl diphosphate (R02003, EC 2.5.1.10). Catalysed by geranylgeranyl diphosphate synthase, type II: AYR47_03440.
Step 3: trans,trans-Farnesyl diphosphate + Isopentenyl diphosphate => Geranylgeranyl diphosphate. trans,trans-Farnesyl diphosphate + Isopentenyl diphosphate <=> Diphosphate + Geranylgeranyl diphosphate (R02061, EC 2.5.1.29). Catalysed by geranylgeranyl diphosphate synthase, type II: AYR47_03440.

[Further reactions]
* Acetyl-CoA <=> Acetoacetyl-CoA. 2 Acetyl-CoA <=> CoA + Acetoacetyl-CoA (R00238, EC 2.3.1.9). Catalysed by acetyl-CoA C-acetyltransferase: AYR47_03370, AYR47_10455, AYR47_17715, AYR47_22515, AYR47_24085, AYR47_30110.
* trans-Anhydromevalonate 5-phosphate => Isopentenyl phosphate. trans-Anhydromevalonate 5-phosphate <=> Isopentenyl phosphate + CO2 (R12895, EC 4.1.1.126). Catalysed by flavin prenyltransferase: AYR47_03275.
* 1-Hydroxy-2-methyl-2-butenyl 4-diphosphate => Dimethylallyl diphosphate. Dimethylallyl diphosphate + 2 Oxidized ferredoxin + H2O <=> 1-Hydroxy-2-methyl-2-butenyl 4-diphosphate + 2 Reduced ferredoxin + 2 H+ (R08210, EC 1.17.7.4). Catalysed by 4-hydroxy-3-methylbut-2-en-1-yl diphosphate reductase: ispH.
* trans,trans-Farnesyl diphosphate => di-trans,poly-cis-Undecaprenyl diphosphate. trans,trans-Farnesyl diphosphate + 8 Isopentenyl diphosphate <=> di-trans,poly-cis-Undecaprenyl diphosphate + 8 Diphosphate (R06447, EC 2.5.1.31). Catalysed by undecaprenyl diphosphate synthase: AYR47_13575.
* trans,trans-Farnesyl diphosphate => all-trans-Octaprenyl diphosphate. trans,trans-Farnesyl diphosphate + 5 Isopentenyl diphosphate <=> all-trans-Octaprenyl diphosphate + 5 Diphosphate (R09248, EC 2.5.1.90). Catalysed by octaprenyl-diphosphate synthase: AYR47_01730.

[Modules complete in this genome]
* C10-C20 isoprenoid biosynthesis, bacteria (M00364)
* C5 isoprenoid biosynthesis, non-mevalonate pathway (M00096)
